Complex: Predicted complex DGKZ-NAP1L1-NAP1L4
Organism: Homo sapiens
Complex Portal accession: CPX-22897

Components:
1. NAP1L1 (Nucleosome assembly protein 1-like 1, UniProt P55209)
2. DGKZ (Diacylglycerol kinase zeta, UniProt Q13574)
3. NAP1L4 (Nucleosome assembly protein 1-like 4, UniProt Q99733)

hu.MAP: huMAP3_06837.1
Evidence: machine learning method evidence used in automatic assertion (ECO:0008004)